MapMan bin: 17 > 2 > 7
Species: Solanum tuberosum
Database: MapMan bin assignment (Mercator4 v7, UniTato)
Identifier: 17.2.7
Parent bin: Protein biosynthesis > aminoacyl-tRNA formation

Genes assigned to this bin (2):
- Soltu.DM.09G016620
- Soltu.DM.10G026680
